Beta-alanine biosynthesis in Cicer arietinum

Class: Amino-acid biosynthesis. Proteins placed by automatic annotation (unreviewed entries).

Other members. Genes: LOC101500819 (A0A1S2Z0C6)
